Galactose metabolism in Leucobacter viscericola

Class: Carbohydrate metabolism. Proteins placed by automatic annotation (unreviewed entries).

Member: UDP-glucose 4-epimerase (EC 5.1.3.2). Genes: galE (G7068_07360, A0A6G7XEP6)
  UDP-alpha-D-glucose = UDP-alpha-D-galactose [RHEA:22168]
